MapMan bin: Protein modification > phosphorylation > CMGC protein kinase superfamily > protein kinase (DYRK)
Species: Physcomitrium patens
Database: MapMan bin assignment (MapMan store resource 542)
Identifier: 18.4.3.3
Parent bin: Protein modification > phosphorylation > CMGC protein kinase superfamily

Genes assigned to this bin (14):
pp3c10_16930v3.1, pp3c15_9260v3.1, pp3c18_12340v3.1, pp3c18_14490v3.1, pp3c18_5360v3.1, pp3c20_10410v3.1, pp3c21_14580v3.1, pp3c21_19420v3.1, pp3c24_12290v3.1, pp3c24_12294v3.1, pp3c3_18910v3.1, pp3c3_18921v3.1, pp3c3_20840v3.1, pp3c9_3840v3.1
